A KEGG organism pathway
Organism: Streptomyces parvus (Prokaryotes > Bacteria > Actinomycetota > Streptomyces)
Projected from a reference pathway through KEGG orthologs, so not all of it need apply to this organism.
Only part of this genome's gene assignments is listed here.

Reaction sequence 1
1) Phosphoenolpyruvate + CO2 => Oxaloacetate. Orthophosphate + Oxaloacetate <=> H2O + Phosphoenolpyruvate + CO2 (R00345, EC 4.1.1.31). Catalysed by phosphoenolpyruvate carboxylase: ppc (ABXI76_22580).
2) Oxaloacetate => (S)-Malate. (S)-Malate + NAD+ <=> Oxaloacetate + NADH + H+ (R00342, EC 1.1.1.37). Catalysed by malate dehydrogenase: ABXI76_13440.

Reaction sequence 2 (genes listed for only part of it)
1) CO2 + D-Ribulose 1,5-bisphosphate => 3-Phospho-D-glycerate. Reaction R00024.
2) 3-Phospho-D-glycerate => 3-Phospho-D-glyceroyl phosphate. Reaction R01512.
3) 3-Phospho-D-glyceroyl phosphate => D-Glyceraldehyde 3-phosphate. Reaction R01061 or R01063.
4) D-Glyceraldehyde 3-phosphate <=> Glycerone phosphate (R01015, EC 5.3.1.1). Catalysed by triosephosphate isomerase (TIM): tpiA (ABXI76_29185).
5) D-Glyceraldehyde 3-phosphate + Glycerone phosphate => D-Fructose 1,6-bisphosphate. D-Fructose 1,6-bisphosphate <=> Glycerone phosphate + D-Glyceraldehyde 3-phosphate (R01068, EC 4.1.2.13). Catalysed by fructose-bisphosphate aldolase, class II: ABXI76_00680.
6) D-Fructose 1,6-bisphosphate => D-Fructose 6-phosphate. D-Fructose 1,6-bisphosphate + H2O <=> D-Fructose 6-phosphate + Orthophosphate (R00762, EC 3.1.3.11). Catalysed by fructose-1,6-bisphosphatase II: glpX (ABXI76_12340).
7) D-Fructose 6-phosphate + D-Glyceraldehyde 3-phosphate => D-Erythrose 4-phosphate + D-Xylulose 5-phosphate. Reaction R01067.
8) D-Erythrose 4-phosphate + Glycerone phosphate => Sedoheptulose 1,7-bisphosphate. Sedoheptulose 1,7-bisphosphate <=> Glycerone phosphate + D-Erythrose 4-phosphate (R01829, EC 4.1.2.13). Catalysed by fructose-bisphosphate aldolase, class II: ABXI76_00680.
9) From the product of step 7: D-Erythrose 4-phosphate + D-Fructose 6-phosphate => Sedoheptulose 7-phosphate + D-Glyceraldehyde 3-phosphate. Sedoheptulose 7-phosphate + D-Glyceraldehyde 3-phosphate <=> D-Erythrose 4-phosphate + D-Fructose 6-phosphate (R08575, EC 2.2.1.2). Catalysed by transaldolase: tal (ABXI76_29235).
10) From the product of step 8: Sedoheptulose 1,7-bisphosphate => Sedoheptulose 7-phosphate. Reaction R01845.
11) Sedoheptulose 7-phosphate + D-Glyceraldehyde 3-phosphate => D-Ribose 5-phosphate + D-Xylulose 5-phosphate. Reaction R01641.
12) D-Ribose 5-phosphate <=> D-Ribulose 5-phosphate (R01056, EC 5.3.1.6). Catalysed by ribose 5-phosphate isomerase B: ABXI76_25690.
13) From the product of step 11: D-Xylulose 5-phosphate => D-Ribulose 5-phosphate. D-Ribulose 5-phosphate <=> D-Xylulose 5-phosphate (R01529, EC 5.1.3.1). Catalysed by ribulose-phosphate 3-epimerase: rpe (ABXI76_31620).
14) D-Ribulose 5-phosphate => D-Ribulose 1,5-bisphosphate. Reaction R01523.

Further reactions
* Pyruvate => Phosphoenolpyruvate. ATP + Pyruvate + Orthophosphate <=> AMP + Phosphoenolpyruvate + Diphosphate (R00206, EC 2.7.9.1). Catalysed by pyruvate, orthophosphate dikinase: ppdK (ABXI76_26410).

Name of this pathway: Carbon fixation in photosynthetic organisms - Streptomyces parvus
KEGG pathway spaz00710
Class: Metabolism > Energy metabolism

Modules complete in this genome
* CAM (Crassulacean acid metabolism), dark (M00168)
